L-lysine biosynthesis via DAP pathway in Corynebacterium tapiri

Class: Amino-acid biosynthesis. Proteins placed by automatic annotation (unreviewed entries).

Sub-pathway: (S)-tetrahydrodipicolinate from L-aspartate
Step 1 of 4: aspartate kinase (EC 2.7.2.4). Genes: FHE74_06835 (A0A5C4U386)
  L-aspartate + ATP = 4-phospho-L-aspartate + ADP [RHEA:23776]
Step 2 of 4: aspartate-semialdehyde dehydrogenase (EC 1.2.1.11). Genes: asd (FHE74_06830, A0A5C4U3N7)
  L-aspartate 4-semialdehyde + phosphate + NADP(+) = 4-phospho-L-aspartate + NADPH + H(+) [RHEA:24284]
Step 3 of 4: 4-hydroxy-tetrahydrodipicolinate synthase (EC 4.3.3.7). Genes: dapA (FHE74_02540, A0A5C4U5D9)
  L-aspartate 4-semialdehyde + pyruvate = (2S,4S)-4-hydroxy-2,3,4,5-tetrahydrodipicolinate + H2O + H(+) [RHEA:34171]
Step 4 of 4: 4-hydroxy-tetrahydrodipicolinate reductase (EC 1.17.1.8). Genes: dapB (FHE74_02550, A0A5C4U6H4)
  (S)-2,3,4,5-tetrahydrodipicolinate + NADP(+) + H2O = (2S,4S)-4-hydroxy-2,3,4,5-tetrahydrodipicolinate + NADPH + H(+) [RHEA:35331]
  (S)-2,3,4,5-tetrahydrodipicolinate + NAD(+) + H2O = (2S,4S)-4-hydroxy-2,3,4,5-tetrahydrodipicolinate + NADH + H(+) [RHEA:35323]

Sub-pathway: LL-2,6-diaminopimelate from (S)-tetrahydrodipicolinate (succinylase route)
Step 1 of 3: 2,3,4,5-tetrahydropyridine-2,6-dicarboxylate N-succinyltransferase (EC 2.3.1.117). Genes: dapD (FHE74_01060, A0A5C4U6S3)
  (S)-2,3,4,5-tetrahydrodipicolinate + succinyl-CoA + H2O = (S)-2-succinylamino-6-oxoheptanedioate + CoA [RHEA:17325]

Sub-pathway: DL-2,6-diaminopimelate from LL-2,6-diaminopimelate
Step 1 of 1: diaminopimelate epimerase (EC 5.1.1.7). Genes: dapF (FHE74_02385, A0A5C4U6E7)
  (2S,6S)-2,6-diaminopimelate = meso-2,6-diaminopimelate [RHEA:15393]

Sub-pathway: L-lysine from DL-2,6-diaminopimelate
Step 1 of 1: diaminopimelate decarboxylase (EC 4.1.1.20). Genes: lysA (FHE74_01315, A0A5C4U5P0)
  meso-2,6-diaminopimelate + H(+) = L-lysine + CO2 [RHEA:15101]
